Ribosome biogenesis in eukaryotes - Corynebacterium lizhenjunii
KEGG pathway cliz03008
Organism: Corynebacterium lizhenjunii (Prokaryotes > Bacteria > Actinomycetota > Corynebacterium)
Derived from the reference map by orthology, which does not show that the pathway is active here.
Class: Genetic Information Processing > Translation

[Genes]
  G7Y31_07695: ribonuclease III [K03685; EC 3.1.26.3]
  orn (G7Y31_09745): oligoribonuclease [K13288; EC 3.1.-.-]
